Glycogen biosynthesis in Promicromonospora citrea

Class: Glycan biosynthesis. Proteins placed by automatic annotation (unreviewed entries).

Member: glucose-1-phosphate adenylyltransferase (EC 2.7.7.27). Genes: glgC (GCM10010102_32620, A0A8H9GJX4)
  alpha-D-glucose 1-phosphate + ATP + H(+) = ADP-alpha-D-glucose + diphosphate [RHEA:12120]
Member: maltokinase (EC 2.7.1.175). Genes: GCM10010102_22950 (A0A8H9L3F3)
  D-maltose + ATP = alpha-maltose 1-phosphate + ADP + H(+) [RHEA:31915]
Other members. Genes: glgB (GCM10010102_22960, A0A8H9GH21)
